Nitrogen metabolism - Haloferax volcanii SVX82
KEGG pathway hln00910
Organism: Haloferax volcanii SVX82 (Prokaryotes > Archaea > Methanobacteriota > Haloferax)
Genes are placed on KEGG's reference pathway by orthology. The organism may not use every step.
Class: Metabolism > Energy metabolism

Assimilatory nitrate reduction, nitrate => ammonia (module M00531, complete in this genome):
1. Nitrate <=> Nitrite. Nitrite + Acceptor + H2O <=> Nitrate + Reduced acceptor (R00798, EC 1.7.99.-). Catalysed by assimilatory nitrate reductase catalytic subunit: nasa (SVXHx_2709).
2. Nitrite => Ammonia. Ammonia + 2 H2O + 6 Oxidized ferredoxin <=> Nitrite + 6 Reduced ferredoxin + 6 H+ (R00790, EC 1.7.7.1). Catalysed by ferredoxin-nitrite reductase: nira (SVXHx_2707), nira2 (SVXHx_2775).

Further reactions:
  Nitrite => Nitric oxide. Nitric oxide + H2O + Ferricytochrome c <=> Nitrite + Ferrocytochrome c + H+ (R00783, EC 1.7.2.1). Catalysed by nitrite reductase (NO-forming): nirk (SVXHx_2432).
  Nitrite => Nitric oxide. Nitric oxide + H2O + Oxidized azurin <=> Nitrite + Reduced azurin + H+ (R00785, EC 1.7.2.1). Catalysed by nitrite reductase (NO-forming): nirk.
  Nitric oxide => Nitrous oxide. 2 Nitric oxide + 2 Ferrocytochrome c + 2 H+ <=> Nitrous oxide + 2 Ferricytochrome c + H2O (R00294, EC 1.7.2.5). Catalysed by nitric oxide reductase subunit B: norb (SVXHx_2424).
  Ammonia => L-Glutamine. ATP + L-Glutamate + Ammonia <=> ADP + Orthophosphate + L-Glutamine (R00253, EC 6.3.1.2). Catalysed by glutamine synthetase: glna (SVXHx_0235).
  L-Glutamine => L-Glutamate. 2 L-Glutamate + 2 Oxidized ferredoxin <=> L-Glutamine + 2-Oxoglutarate + 2 Reduced ferredoxin + 2 H+ (R00021, EC 1.4.7.1). Catalysed by glutamate synthase (ferredoxin): glts (SVXHx_0827).
  L-Glutamate <=> Ammonia. L-Glutamate + NAD+ + H2O <=> 2-Oxoglutarate + Ammonia + NADH + H+ (R00243, EC 1.4.1.3). Catalysed by glutamate dehydrogenase (NAD(P)+): gdha (SVXHx_1401), gdha2 (SVXHx_1403), gdha (SVXHx_3538).
  L-Glutamate <=> Ammonia. L-Glutamate + NADP+ + H2O <=> 2-Oxoglutarate + Ammonia + NADPH + H+ (R00248, EC 1.4.1.3). Catalysed by glutamate dehydrogenase (NAD(P)+): gdha, gdha2.
  CO2 => HCO3-. HCO3- + H+ <=> CO2 + H2O (R10092, EC 4.2.1.1). Catalysed by carbonic anhydrase: cynt (SVXHx_0902).

Other genes on the map:
  nark (SVXHx_1665): Nitrate/nitrite transporter [K02575]

Modules complete in this genome:
  Assimilatory nitrate reduction, nitrate => ammonia (M00531)
